(R)-mevalonate biosynthesis in Loxodonta africana

Class: Metabolic intermediate biosynthesis. Proteins placed by automatic annotation (unreviewed entries).

Sub-pathway: (R)-mevalonate from acetyl-CoA
Step 2 of 3: hydroxymethylglutaryl-CoA synthase (EC 2.3.3.10). Genes: HMGCS1 (G3TJX8)
  acetoacetyl-CoA + acetyl-CoA + H2O = (3S)-3-hydroxy-3-methylglutaryl-CoA + CoA + H(+) [RHEA:10188]
Step 3 of 3: hydroxymethylglutaryl-CoA reductase (NADPH) (EC 1.1.1.34). Genes: ENSLAFG00000013291.3 (G3TB16)
  (R)-mevalonate + 2 NADP(+) + CoA = (3S)-3-hydroxy-3-methylglutaryl-CoA + 2 NADPH + 2 H(+) [RHEA:15989]
